MapMan bin: Protein modification > lipidation > glycophosphatidylinositol (GPI) anchor addition > GPI pre-assembly > phosphoethanolamine transferase-I (PIG-N)
Species: Tarenaya hassleriana
Database: MapMan bin assignment (PLAZA 5.0)
Identifier: 18.3.4.1.6
Parent bin: Protein modification > lipidation > glycophosphatidylinositol (GPI) anchor addition > GPI pre-assembly

Genes assigned to this bin (1):
- THA.LOC104821073
